# Penicillin and cephalosporin biosynthesis - Coprobacter secundus subsp. similis
KEGG pathway copr00311
Organism: Coprobacter secundus subsp. similis (Prokaryotes > Bacteria > Bacteroidota > Coprobacter)
The steps and any description are KEGG's general ones. This genome's genes are matched to them by orthology.
Class: Metabolism > Biosynthesis of other secondary metabolites

Penicillins (Penams) and cephalosporins (cephems) are beta-lactam antibiotics containing 6-aminopenicillanate (6-APA) and 7-aminocephalosporanate (7-ACA) nuclei, respectively. 6-APA and 7-ACA are key intermediates for a variety of semisynthetic penicillin and cephalosporin derivatives. Penicillins are produced only by fungi, while cephalosporins (including cephamycins) are produced by fungi and bacteria. Both antibiotics are synthesized from L-2-aminoadipate, L-cysteine and L-valine through a common pathway. It starts with the condensation of these three amino acids by the non-ribosomal peptide synthetase to form the tripeptide delta-(L-2-aminoadipyl)-L-cysteinyl-D-valine (ACV). The linear ACV tripeptide is then converted to bicyclic isopenicillin N by isopenicillin N synthase, in which the beta-lactam ring is formed. Isopenicillin N is the branch point of penicillin and cephalosporin pathways.

Reactions:
* Cephalosporin C => Deacetylcephalosporin C. Cephalosporin C + H2O <=> Deacetylcephalosporin C + Acetate (R03062, EC 3.1.1.41). Catalysed by cephalosporin-C deacetylase: Cop2CBH44_30890, Cop2CBH44_32160, Cop2CBH44_09200.
* Penicillin => Penicilloic acid. Penicillin + H2O <=> Penicilloic acid (R06363, EC 3.5.2.6). Catalysed by beta-lactamase class A: Cop2CBH44_03750.
